Pathway: Pentose phosphate pathway - Alistipes sp. dk3624
KEGG pathway ald00030
Organism: Alistipes sp. dk3624 (Prokaryotes > Bacteria > Bacteroidota > Alistipes)
Genes are placed on KEGG's reference pathway by orthology. The organism may not use every step.
Class: Metabolism > Carbohydrate metabolism

## Pentose phosphate pathway, oxidative phase, glucose-6P => ribulose-5P (module M00006, complete in this genome)
Step 1: beta-D-Glucose 6-phosphate => D-Glucono-1,5-lactone 6-phosphate. beta-D-Glucose 6-phosphate + NADP+ <=> D-Glucono-1,5-lactone 6-phosphate + NADPH + H+ (R02736, EC 1.1.1.363, 1.1.1.49). Catalysed by glucose-6-phosphate 1-dehydrogenase: zwf (GFH31_03855). Alternatively: beta-D-Glucose 6-phosphate + NAD+ <=> D-Glucono-1,5-lactone 6-phosphate + NADH + H+ (R10907, EC 1.1.1.363). Catalysed by glucose-6-phosphate 1-dehydrogenase: zwf.
Step 2: D-Glucono-1,5-lactone 6-phosphate => 6-Phospho-D-gluconate. D-Glucono-1,5-lactone 6-phosphate + H2O <=> 6-Phospho-D-gluconate (R02035, EC 3.1.1.31). Catalysed by 6-phosphogluconolactonase: pgl (GFH31_03860).
Step 3: 6-Phospho-D-gluconate => D-Ribulose 5-phosphate. 6-Phospho-D-gluconate + NADP+ <=> D-Ribulose 5-phosphate + CO2 + NADPH + H+ (R01528, EC 1.1.1.44). Catalysed by 6-phosphogluconate dehydrogenase: gnd (GFH31_03850). Alternatively: 6-Phospho-D-gluconate + NAD+ <=> D-Ribulose 5-phosphate + CO2 + NADH + H+ (R10221, EC 1.1.1.343). Catalysed by 6-phosphogluconate dehydrogenase: gnd.

## Pentose phosphate pathway (Pentose phosphate cycle) (module M00004, partly present)
Step 1: beta-D-Glucose 6-phosphate => D-Glucono-1,5-lactone 6-phosphate. Reaction R02736 (zwf), as in step 1 of module M00006. Alternatively: Reaction R10907 (zwf), as in step 1 of module M00006.
Step 2: D-Glucono-1,5-lactone 6-phosphate => 6-Phospho-D-gluconate. Reaction R02035 (pgl), as in step 2 of module M00006.
Step 3: 6-Phospho-D-gluconate => D-Ribulose 5-phosphate. Reaction R01528 (gnd), as in step 3 of module M00006. Alternatively: Reaction R10221 (gnd), as in step 3 of module M00006.
Step 4: D-Ribulose 5-phosphate <=> D-Xylulose 5-phosphate (R01529, EC 5.1.3.1). Catalysed by ribulose-phosphate 3-epimerase: rpe (GFH31_11760).
Step 5: From the product of step 3: D-Ribulose 5-phosphate <=> D-Ribose 5-phosphate. D-Ribose 5-phosphate <=> D-Ribulose 5-phosphate (R01056, EC 5.3.1.6). Catalysed by ribose 5-phosphate isomerase B: rpiB (GFH31_10285).
Step 6: D-Ribose 5-phosphate + D-Xylulose 5-phosphate <=> Sedoheptulose 7-phosphate + D-Glyceraldehyde 3-phosphate. Sedoheptulose 7-phosphate + D-Glyceraldehyde 3-phosphate <=> D-Ribose 5-phosphate + D-Xylulose 5-phosphate (R01641, EC 2.2.1.1). Catalysed by transketolase: GFH31_05940.
Step 7: Sedoheptulose 7-phosphate + D-Glyceraldehyde 3-phosphate <=> D-Erythrose 4-phosphate + D-Fructose 6-phosphate. Reaction R08575. No gene is listed for this step.
Step 8: D-Erythrose 4-phosphate + D-Xylulose 5-phosphate <=> D-Fructose 6-phosphate + D-Glyceraldehyde 3-phosphate. D-Fructose 6-phosphate + D-Glyceraldehyde 3-phosphate <=> D-Erythrose 4-phosphate + D-Xylulose 5-phosphate (R01067, EC 2.2.1.1). Catalysed by transketolase: GFH31_05940.
Step 9: D-Fructose 6-phosphate <=> alpha-D-Glucose 6-phosphate. alpha-D-Glucose 6-phosphate <=> D-Fructose 6-phosphate (R13199, EC 5.3.1.9). Catalysed by glucose-6-phosphate isomerase: GFH31_07155.
Step 10: alpha-D-Glucose 6-phosphate <=> beta-D-Glucose 6-phosphate (R02739, EC 5.3.1.9). Catalysed by glucose-6-phosphate isomerase: GFH31_07155.

## Formaldehyde assimilation, ribulose monophosphate pathway (module M00345, partly present)
Step 1: D-Ribulose 5-phosphate + Formaldehyde <=> D-arabino-Hex-3-ulose 6-phosphate. Reaction R05338. No gene is listed for this step.
Step 2: D-arabino-Hex-3-ulose 6-phosphate <=> D-Fructose 6-phosphate. Reaction R05339. No gene is listed for this step.
Step 3: D-Fructose 6-phosphate => D-Fructose 1,6-bisphosphate. ATP + D-Fructose 6-phosphate <=> ADP + D-Fructose 1,6-bisphosphate (R00756, EC 2.7.1.11). Catalysed by 6-phosphofructokinase 1: pfkA (GFH31_08115); ATP-dependent phosphofructokinase / diphosphate-dependent phosphofructokinase: GFH31_01850.
Step 4: D-Fructose 1,6-bisphosphate <=> D-Glyceraldehyde 3-phosphate. D-Fructose 1,6-bisphosphate <=> Glycerone phosphate + D-Glyceraldehyde 3-phosphate (R01068, EC 4.1.2.13). Catalysed by fructose-bisphosphate aldolase, class II: GFH31_07150; fructose-bisphosphate aldolase, class I: GFH31_02830.

## Further reactions
- 2-Dehydro-3-deoxy-6-phospho-D-gluconate <=> D-Glyceraldehyde 3-phosphate + Pyruvate (R05605, EC 4.1.2.14). Catalysed by 2-dehydro-3-deoxyphosphogluconate aldolase / (4S)-4-hydroxy-2-oxoglutarate aldolase: GFH31_05750.
- D-Ribose 5-phosphate <=> 5-Phospho-alpha-D-ribose 1-diphosphate. ATP + D-Ribose 5-phosphate <=> AMP + 5-Phospho-alpha-D-ribose 1-diphosphate (R01049, EC 2.7.6.1). Catalysed by ribose-phosphate pyrophosphokinase: prs (GFH31_07535).
- 2-Dehydro-3-deoxy-D-gluconate => 2-Dehydro-3-deoxy-6-phospho-D-gluconate. ATP + 2-Dehydro-3-deoxy-D-gluconate <=> ADP + 2-Dehydro-3-deoxy-6-phospho-D-gluconate (R01541, EC 2.7.1.45). Catalysed by 2-dehydro-3-deoxygluconokinase: GFH31_05755.
- D-Fructose 6-phosphate <=> D-Fructose 1,6-bisphosphate. Diphosphate + D-Fructose 6-phosphate <=> Orthophosphate + D-Fructose 1,6-bisphosphate (R00764, EC 2.7.1.90). Catalysed by ATP-dependent phosphofructokinase / diphosphate-dependent phosphofructokinase: GFH31_01850.
- alpha-D-Glucose 6-phosphate <=> beta-D-Fructose 6-phosphate (R02740, EC 5.3.1.9). Catalysed by glucose-6-phosphate isomerase: GFH31_07155.
- D-Glucono-1,5-lactone => D-Gluconic acid. D-Glucono-1,5-lactone + H2O <=> D-Gluconic acid (R01519, EC 3.1.1.17). Catalysed by gluconolactonase: GFH31_12050.
- D-Ribose <=> D-Ribose 5-phosphate. ATP + D-Ribose <=> ADP + D-Ribose 5-phosphate (R01051, EC 2.7.1.15). Catalysed by ribokinase: rbsK (GFH31_02485).
- alpha-D-Ribose 1-phosphate <=> D-Ribose 5-phosphate (R01057, EC 5.4.2.2). Catalysed by phosphoglucomutase: GFH31_12785.
- 2-Deoxy-D-ribose 5-phosphate <=> D-Glyceraldehyde 3-phosphate. 2-Deoxy-D-ribose 5-phosphate <=> D-Glyceraldehyde 3-phosphate + Acetaldehyde (R01066, EC 4.1.2.4). Catalysed by deoxyribose-phosphate aldolase: deoC (GFH31_07905).
- Deoxyribose <=> 2-Deoxy-D-ribose 5-phosphate. 2-Deoxy-D-ribose 5-phosphate + ADP <=> Deoxyribose + ATP (R02750, EC 2.7.1.15). Catalysed by ribokinase: rbsK.

## Modules complete in this genome
- PRPP biosynthesis, ribose-5P => PRPP (M00005)
- Pentose phosphate pathway, oxidative phase, glucose-6P => ribulose-5P (M00006)
